Organism: Bartonella schoenbuchensis m07a. Proteins placed by automatic annotation (unreviewed entries).

Sub-pathway: L-serine from 3-phospho-D-glycerate
Step 2 of 3: phosphoserine transaminase (EC 2.6.1.52). Genes: serC (m07a_02140, N6VJW1)
  O-phospho-L-serine + 2-oxoglutarate = 3-phosphooxypyruvate + L-glutamate [RHEA:14329]

Pathway: L-serine biosynthesis (amino-acid biosynthesis) in Bartonella schoenbuchensis m07a.
